# Pentose and glucuronate interconversions - Allobosea vestrisii
KEGG pathway bves00040
Organism: Allobosea vestrisii (Prokaryotes > Bacteria > Alphaproteobacteria > Allobosea)
Derived from the reference map by orthology, which does not show that the pathway is active here.
Class: Metabolism > Carbohydrate metabolism

[Glucuronate degradation, glucuronate => pyruvate + glyceraldehyde-3P (module M00061, complete in this genome)]
Step 1: D-Glucuronate <=> D-Fructuronate (R01482, EC 5.3.1.12). Catalysed by glucuronate isomerase: uxaC (QO058_08430).
Step 2: D-Fructuronate <=> D-Mannonate. D-Mannonate + NAD+ <=> D-Fructuronate + NADH + H+ (R02454, EC 1.1.1.57). Catalysed by fructuronate reductase: QO058_08465.
Step 3: D-Mannonate <=> 2-Dehydro-3-deoxy-D-gluconate. D-Mannonate <=> 2-Dehydro-3-deoxy-D-gluconate + H2O (R05606, EC 4.2.1.8). Catalysed by mannonate dehydratase: uxuA (QO058_25580).
Step 4: 2-Dehydro-3-deoxy-D-gluconate <=> 2-Dehydro-3-deoxy-6-phospho-D-gluconate. ATP + 2-Dehydro-3-deoxy-D-gluconate <=> ADP + 2-Dehydro-3-deoxy-6-phospho-D-gluconate (R01541, EC 2.7.1.45). Catalysed by 2-dehydro-3-deoxygluconokinase: QO058_07075.
Step 5: 2-Dehydro-3-deoxy-6-phospho-D-gluconate <=> Pyruvate + D-Glyceraldehyde 3-phosphate. 2-Dehydro-3-deoxy-6-phospho-D-gluconate <=> D-Glyceraldehyde 3-phosphate + Pyruvate (R05605, EC 4.1.2.14). Catalysed by 2-dehydro-3-deoxyphosphogluconate aldolase / (4S)-4-hydroxy-2-oxoglutarate aldolase: eda (QO058_22385).

[Further reactions]
- UDP-glucose <=> UDP-glucuronate. UDP-glucose + H2O + 2 NAD+ <=> UDP-glucuronate + 2 NADH + 2 H+ (R00286, EC 1.1.1.22). Catalysed by UDPglucose 6-dehydrogenase: QO058_24695.
- Xylitol <=> D-Xylulose. Xylitol + NAD+ <=> D-Xylulose + NADH + H+ (R01896, EC 1.1.1.14). Catalysed by L-iditol 2-dehydrogenase: QO058_15510.
- D-Xylulose <=> D-Xylulose 5-phosphate. ATP + D-Xylulose <=> ADP + D-Xylulose 5-phosphate (R01639, EC 2.7.1.17). Catalysed by xylulokinase: xylB (QO058_15505), QO058_18605.
- D-Glucose 1-phosphate => UDP-glucose. UTP + D-Glucose 1-phosphate <=> Diphosphate + UDP-glucose (R00289, EC 2.7.7.9). Catalysed by UTP--glucose-1-phosphate uridylyltransferase: QO058_15160.
- D-Galacturonate <=> D-Tagaturonate (R01983, EC 5.3.1.12). Catalysed by glucuronate isomerase: uxaC.
- D-Altronate => 2-Dehydro-3-deoxy-D-gluconate. D-Altronate <=> 2-Dehydro-3-deoxy-D-gluconate + H2O (R01540, EC 4.2.1.7). Catalysed by altronate dehydratase large subunit: QO058_26965.
- 3-Dehydro-L-gulonate => 3-Dehydro-L-gulonate 6-phosphate. 3-Dehydro-L-gulonate + ATP <=> 3-Dehydro-L-gulonate 6-phosphate + ADP (R07127, EC 2.7.1.53). Catalysed by L-xylulokinase: QO058_12495.
- L-Xylulose <=> L-Xylulose 5-phosphate. ATP + L-Xylulose <=> ADP + L-Xylulose 5-phosphate (R01901, EC 2.7.1.53). Catalysed by L-xylulokinase: QO058_12495.
- D-Xylose => D-Xylonolactone. D-Xylose + NAD+ <=> D-Xylonolactone + NADH + H+ (R01429, EC 1.1.1.175). Catalysed by D-xylose 1-dehydrogenase (NADP+, D-xylono-1,5-lactone-forming): QO058_20005; D-xylose 1-dehydrogenase: QO058_11605, QO058_18685.
- D-Xylonate <=> 2-Dehydro-3-deoxy-D-xylonate. D-Xylonate <=> 2-Dehydro-3-deoxy-D-xylonate + H2O (R02429, EC 4.2.1.82). Catalysed by xylonate dehydratase: QO058_08900.
- 2,5-Dioxopentanoate => 2-Oxoglutarate. 2,5-Dioxopentanoate + NAD+ + H2O <=> 2-Oxoglutarate + NADH + H+ (R11768, EC 1.2.1.-). Catalysed by alpha-ketoglutaric semialdehyde dehydrogenase: QO058_22320.
- D-Xylose => D-Xylonolactone. D-Xylose + NADP+ <=> D-Xylonolactone + NADPH + H+ (R01430, EC 1.1.1.179). Catalysed by D-xylose 1-dehydrogenase (NADP+, D-xylono-1,5-lactone-forming): QO058_20005.
- 5-Dehydro-4-deoxy-D-glucuronate <=> (4S)-4,6-Dihydroxy-2,5-dioxohexanoate (R04383, EC 5.3.1.17). Catalysed by 4-deoxy-L-threo-5-hexosulose-uronate ketol-isomerase: kduI (QO058_08435).
- 4-Deoxy-L-threo-hex-4-enopyranuronate <=> 5-Dehydro-4-deoxy-D-glucuronate (R13196, EC 4.2.99.25). Catalysed by unsaturated pyranuronate lyase: QO058_08445.
- 2-Dehydro-3-deoxy-D-gluconate <=> (4S)-4,6-Dihydroxy-2,5-dioxohexanoate. 2-Dehydro-3-deoxy-D-gluconate + NAD+ <=> (4S)-4,6-Dihydroxy-2,5-dioxohexanoate + NADH + H+ (R01542, EC 1.1.1.127). Catalysed by 2-dehydro-3-deoxy-D-gluconate 5-dehydrogenase: kduD (QO058_08440).
- D-Ribulose 5-phosphate <=> D-Xylulose 5-phosphate (R01529, EC 5.1.3.1). Catalysed by ribulose-phosphate 3-epimerase: rpe (QO058_04300).
- D-Ribulose 1-phosphate <=> Glycerone phosphate + Glycolaldehyde (R12696, EC 4.1.2.17). Catalysed by L-fuculose-phosphate aldolase: QO058_06865.
- Ribitol <=> D-Ribulose. Ribitol + NAD+ <=> D-Ribulose + NADH + H+ (R01895, EC 1.1.1.56). Catalysed by ribitol 2-dehydrogenase: QO058_15515.

[Modules complete in this genome]
- Glucuronate degradation, glucuronate => pyruvate + glyceraldehyde-3P (M00061)
